Lipid metabolism > fatty acid synthesis > fatty acid desaturation and elongation > fatty acid elongation > fatty acid elongation complex > HCD 3-hydroxyacyl-CoA dehydratase
Chondrus crispus, MapMan bin assignment (Mercator4 X4, Ensembl Plants 39)

Identifier: 5.1.9.4.1.3
Parent bin: Lipid metabolism > fatty acid synthesis > fatty acid desaturation and elongation > fatty acid elongation > fatty acid elongation complex

Genes assigned to this bin (1):
- CHC_T00008580001 (enoyl-CoA hydratase)
